L-methionine biosynthesis via salvage pathway in Trichoderma guizhouense

Class: Amino-acid biosynthesis. Proteins placed by automatic annotation (unreviewed entries).

Sub-pathway: S-methyl-5-thio-alpha-D-ribose 1-phosphate from S-methyl-5'-thioadenosine (phosphorylase route)
Step 1 of 1: S-methyl-5'-thioadenosine phosphorylase (EC 2.4.2.28). Genes: A0O28_0055620 (A0A1T3C5U6)
  S-methyl-5'-thioadenosine + phosphate = 5-(methylsulfanyl)-alpha-D-ribose 1-phosphate + adenine [RHEA:11852]

Sub-pathway: L-methionine from S-methyl-5-thio-alpha-D-ribose 1-phosphate
Step 1 of 6: S-methyl-5-thioribose-1-phosphate isomerase (EC 5.3.1.23). Genes: MRI1 (A0O28_0071420, A0A1T3D0Y6)
  5-(methylsulfanyl)-alpha-D-ribose 1-phosphate = 5-(methylsulfanyl)-D-ribulose 1-phosphate [RHEA:19989]
Step 2 of 6: methylthioribulose 1-phosphate dehydratase (EC 4.2.1.109). Genes: MDE1 (A0O28_0032690, A0A1T3CM38)
  5-(methylsulfanyl)-D-ribulose 1-phosphate = 5-methylsulfanyl-2,3-dioxopentyl phosphate + H2O [RHEA:15549]
Step 3 of 6: acireductone synthase (EC 3.1.3.77). Genes: UTR4 (A0O28_0067420, A0A1T3CZS7)
  5-methylsulfanyl-2,3-dioxopentyl phosphate + H2O = 1,2-dihydroxy-5-(methylsulfanyl)pent-1-en-3-one + phosphate [RHEA:21700]
Step 5 of 6: acireductone dioxygenase (Fe(2+)-requiring) (EC 1.13.11.54); acireductone dioxygenase (Ni(2+)-requiring) (EC 1.13.11.53). Genes: ADI1 (A0O28_0060570, A0A1T3CY28)
  1,2-dihydroxy-5-(methylsulfanyl)pent-1-en-3-one + O2 = 4-methylsulfanyl-2-oxobutanoate + formate + 2 H(+) [RHEA:24504]
  1,2-dihydroxy-5-(methylsulfanyl)pent-1-en-3-one + O2 = 3-(methylsulfanyl)propanoate + CO + formate + 2 H(+) [RHEA:14161]
